A6IRD9
Organism: Rattus norvegicus (translated from human by orthology)
Evidence: text mining, prediction, high-throughput screens or automatic expansion of pathway diagrams; not curated as such by hand
Identifier: A6IRD9

Text-mined or predicted regulation:
Transcription factors without a cited paper, each regulates transcription of A6IRD9: A0A8I5ZMQ8, E2f4, Ets1, Fos, Foxa1, Gata3, Hnf4a, Mitf, Tfap2c [PAZAR, DoRothEA confidence D]; Yy1 [ENCODE-proximal]